A KEGG organism pathway
Organism: Spirosoma rhododendri (Prokaryotes > Bacteria > Bacteroidota > Spirosoma)
Projected from a reference pathway through KEGG orthologs, so not all of it need apply to this organism.

Interactions and regulation (reference wiring, genes placed by orthology):
* Key: -> activation, -| inhibition, => induced expression, =| repressed expression, --- binding, -+- dissociation, ..> indirect effect, -/- lost interaction, ... state change.
* Nitrate/Nitrite/Cyanate is linked to the complex of HH216_04585 [nrtD] + ntrB + HH216_04575 [nrtA] (relation type not given)
* Lipopolysaccharide is linked to the complex of HH216_11945 [wzt] + HH216_11950 [wzm] (relation type not given)
* Molybdate is linked to the complex of HH216_07895 [modF] + HH216_10635 [modC] + modB + modA (relation type not given)
* Lipoprotein is linked to the complex of HH216_19910 [lolD] + HH216_00455 [lolC_E_F]/HH216_19835 [lolC_E_F] (relation type not given)
* Lipopolysaccharide is linked to the complex of lptB + HH216_12205 [lptG] + HH216_17515 [lptF] (relation type not given)
* Heme is linked to the complex of HH216_10250 [ccmA] + HH216_20245 [ccmB] + ccsA (relation type not given)
* Maltose/Maltodextrin is linked to ugpC (relation type not given)
* Betaine/Choline/L-Proline is linked to the complex of HH216_13345 [opuA] + HH216_13350 [opuC] (relation type not given)
* Galactose oligosaccharide/Cyclomaltodextrin/Maltodextrin is linked to ugpC (relation type not given)
* Melibiose/Raffinose/Isomaltotriose is linked to ugpC (relation type not given)
* Mannitol/D-Sorbitol is linked to ugpC (relation type not given)
* Sucrose/Maltose/alpha,alpha-Trehalose is linked to ugpC (relation type not given)
* Cellobiose is linked to ugpC (relation type not given)
* alpha-1,5-L-Arabinobiose/alpha-1,5-L-Arabinotriose/alpha-1,5-L-Arabinotetraose is linked to ugpC (relation type not given)
* Chitobiose is linked to ugpC (relation type not given)
* Phospholipid is linked to the complex of HH216_04995 [mlaF] + HH216_04990 [mlaE]/HH216_21855 [mlaE] + HH216_06200 [mlaD]/HH216_21865 [mlaD] (relation type not given)
* D-Glucose/D-Mannose is linked to ugpC (relation type not given)

Genes:
* HH216_04575: ABC transporter substrate-binding protein [K15576]
* ntrB (HH216_04580): nitrate ABC transporter permease [K15577]
* HH216_04585: ABC transporter ATP-binding protein [K15579]
* modA (HH216_10625): molybdate ABC transporter substrate-binding protein [K02020]
* modB (HH216_10630): molybdate ABC transporter permease subunit [K02018]
* HH216_10635: ABC transporter ATP-binding protein [K02017; EC 7.3.2.5]
* HH216_07895: ATP-binding cassette domain-containing protein [K05776]
* HH216_13350: ABC transporter permease subunit [K05845, K05846]
* HH216_13345: ABC transporter ATP-binding protein [K05847; EC 7.6.2.9]
* ugpC (HH216_03135): sn-glycerol-3-phosphate ABC transporter ATP-binding protein UgpC [K10112; EC 7.5.2.-]
* HH216_06200: MCE family protein [K02067]
* HH216_21865: MCE family protein [K02067]
* HH216_04990: ABC transporter permease [K02066]
* HH216_21855: ABC transporter permease [K02066]
* HH216_04995: ATP-binding cassette domain-containing protein [K02065]
* HH216_11950: ABC transporter permease [K09690]
* HH216_11945: ABC transporter ATP-binding protein [K09691; EC 7.5.2.14]
* HH216_00455: ABC transporter permease [K09808]
* HH216_19835: ABC transporter permease [K09808]
* HH216_19910: ABC transporter ATP-binding protein [K09810; EC 7.6.2.-]
* ccsA (HH216_20250): cytochrome c biogenesis protein CcsA [K02195]
* HH216_20245: ABC transporter permease [K02194]
* HH216_10250: ATP-binding cassette domain-containing protein [K02193; EC 7.6.2.5]
* HH216_17515: YjgP/YjgQ family permease [K07091]
* HH216_12205: YjgP/YjgQ family permease [K11720]
* lptB (HH216_23695): LPS export ABC transporter ATP-binding protein [K06861; EC 7.5.2.5]
* HH216_13605: ABC transporter permease [K09811]
* HH216_00405: ABC transporter ATP-binding protein [K11085; EC 7.5.2.6]
* HH216_04410: ABC transporter ATP-binding protein [K11085; EC 7.5.2.6]
* HH216_03780: ABC transporter ATP-binding protein [K18889]
* HH216_12190: ABC transporter ATP-binding protein [K18890]

Compounds on the reference map, across all species:
Orthophosphate; L-Glutamate; D-Glucose; Heme; Manganese; Glycine; Zinc cation; L-Alanine; L-Lysine; L-Aspartate; Glutathione; Sulfate; L-Arginine; L-Glutamine; L-Serine; Copper; L-Ornithine; L-Phenylalanine; Urea; Nitrite; Sucrose; sn-Glycerol 3-phosphate; D-Fructose; Oligopeptide; Dipeptide; Choline; Glycerol; Biotin; D-Ribose; L-Leucine; Putrescine; L-Histidine; myo-Inositol; N-Acetyl-D-glucosamine; L-Proline; L-Amino acid; D-Mannose; Cobalt ion; D-Xylose; L-Valine; Cellobiose; L-Threonine; Maltose; Adenosine; Lactose; Nitrate; Taurine; Riboflavin; L-Arabinose; HCO3-; Nickel; Inosine; Uridine; Spermidine; Thiosulfate; Deoxyguanosine; D-Galacturonate; Lipopolysaccharide; Thiamine; Xylitol; Guanosine; Mannitol; L-Isoleucine; 5-Aminolevulinate; Pectate; Cytidine; Carnitine; L-Cystine; Raffinose; Erythritol; Deoxyuridine; Deoxyadenosine; Betaine; D-Sorbitol; D-Methionine; Phospholipid; Deoxycytidine; Choline sulfate; Cyclomaltodextrin; alpha,alpha-Trehalose; Orthophosphoric monoester; Hydroxyproline; Inositol 1-phosphate; 4-Trimethylammoniobutanoate; 4-Amino-5-hydroxymethyl-2-methylpyrimidine; Sodium cation; Cyanate; D-Allose; Phthalate; Xylobiose; Bacitracin; Chitobiose; Nopaline; D-Rhamnose; Xanthosine; Lipoprotein; Maltotriose; Maltodextrin; Oleandomycin; Isomaltotriose; Digalacturonate; 2-Aminoethylphosphonate; Galactose oligosaccharide; Methyl beta-D-galactoside; (E)-4-(Trimethylammonio)but-2-enoate; Octopine; Ciprofloxacin; Melibiose; Deoxyinosine; Vitamin B12; Fe(III)hydroxamate; Fe(III)dicitrate; Fe-enterobactin; Molybdate; Norfloxacin; Capsular polysaccharide; Lipo-oligosaccharide; Teichoic acid; Hemine; Sparfloxacin; Moxifloxacin; Polymyxin B; Colistin sulfate; Fe2+; Fe3+; Alkanesulfonate; Coelichelin; AI-2; Mannopine; Nickel(2+); N-Formyl-4-amino-5-aminomethyl-2-methylpyrimidine; alpha-1,5-L-Arabinobiose; alpha-1,5-L-Arabinotriose; alpha-1,5-L-Arabinotetraose; Aldotetraouronic acid; Tungstate; D-Galactofuranose; S-Methyl-L-cysteine; Maltotetraose

Name of this pathway: ABC transporters - Spirosoma rhododendri
KEGG pathway srho02010
Class: Environmental Information Processing > Membrane transport

The ATP-binding cassette (ABC) transporters form one of the largest known protein families, and are widespread in bacteria, archaea, and eukaryotes. They couple ATP hydrolysis to active transport of a wide variety of substrates such as ions, sugars, lipids, sterols, peptides, proteins, and drugs. The structure of a prokaryotic ABC transporter usually consists of three components; typically two integral membrane proteins each having six transmembrane segments, two peripheral proteins that bind and hydrolyze ATP, and a periplasmic (or lipoprotein) substrate-binding protein. Many of the genes for the three components form operons as in fact observed in many bacterial and archaeal genomes. On the other hand, in a typical eukaryotic ABC transporter, the membrane spanning protein and the ATP-binding protein are fused, forming a multi-domain protein with the membrane-spanning domain (MSD) and the nucleotide-binding domain (NBD).
